CTP biosynthesis via de novo pathway in Acetobacter okinawensis

Class: Pyrimidine metabolism. Proteins placed by automatic annotation (unreviewed entries).

Sub-pathway: UDP from UMP (UMPK route)
Step 1 of 1: UMP kinase (EC 2.7.4.22). Genes: pyrH (HK26_07655, A0A252BXF5)
  UMP + ATP = UDP + ADP [RHEA:24400]

Sub-pathway: CTP from UDP
Step 2 of 2: CTP synthase (glutamine hydrolyzing) (EC 6.3.4.2). Genes: pyrG (HK26_11420, A0A252BXC2)
  UTP + L-glutamine + ATP + H2O = CTP + L-glutamate + ADP + phosphate + 2 H(+) [RHEA:26426]
  UTP + NH4(+) + ATP = CTP + ADP + phosphate + 2 H(+) [RHEA:16597]
  L-glutamine + H2O = L-glutamate + NH4(+) [RHEA:15889]
